Serine biosynthesis in Anaeromyxobacter dehalogenans 2CP-1

Genome GCF_000022145.1 (Myxococcota); 4 of 4 orthologous groups present.

- SerA, Phosphoglycerate dehydrogenase (COG0111; EC 1.1.1.95): A2CP1_RS13570 (WP_012633801.1, 528 aa), A2CP1_RS15890 (WP_012634209.1, 399 aa)
  (2R)-3-phosphoglycerate + NAD(+) = 3-phosphooxypyruvate + NADH + H(+)
- SerC, Phosphoserine aminotransferase (COG1932; EC 2.6.1.52): A2CP1_RS14130 (WP_012526713.1, 375 aa)
  (1) O-phospho-L-serine + 2-oxoglutarate = 3-phosphooxypyruvate + L-glutamate. (2) 4-(phosphooxy)-L-threonine + 2-oxoglutarate = (R)-3-hydroxy-2-oxo-4-phosphooxybutanoate + L-glutamate
- SerB, Phosphoserine phosphatase (COG0560; EC 3.1.3.3): A2CP1_RS06645 (WP_012632646.1, 225 aa), A2CP1_RS13300 (WP_012633757.1, 241 aa)
  (1) O-phospho-L-serine + H2O = L-serine + phosphate. (2) O-phospho-D-serine + H2O = D-serine + phosphate
- GlyA, Glycine/serine hydroxymethyltransferase (COG0112; EC 2.1.2.1): A2CP1_RS14775 (WP_012634006.1, 417 aa)
  (6R)-5,10-methylene-5,6,7,8-tetrahydrofolate + glycine + H2O = (6S)-5,6,7,8-tetrahydrofolate + L-serine
